Organism: Ligilactobacillus pobuzihii. Proteins placed by automatic annotation (unreviewed entries).

Sub-pathway: D-glyceraldehyde 3-phosphate and acetaldehyde from 2-deoxy-alpha-D-ribose 1-phosphate
Step 2 of 2: deoxyribose-phosphate aldolase (EC 4.1.2.4). Genes: deoC (IV66_GL001061, A0A0R2L1Q7), deoC (IV66_GL001575, A0A0R2LCD8)
  2-deoxy-D-ribose 5-phosphate = D-glyceraldehyde 3-phosphate + acetaldehyde [RHEA:12821]

Pathway: 2-deoxy-D-ribose 1-phosphate degradation (carbohydrate degradation) in Ligilactobacillus pobuzihii.
